Protoporphyrin-IX biosynthesis in Granulicella tundricola MP5ACTX9

Class: Porphyrin-containing compound metabolism. Proteins placed by automatic annotation (unreviewed entries).

Sub-pathway: 5-aminolevulinate from L-glutamyl-tRNA(Glu)
Step 1 of 2: glutamyl-tRNA reductase (EC 1.2.1.70). Genes: hemA (AciX9_2234, E8X352)
  (S)-4-amino-5-oxopentanoate + tRNA(Glu) + NADP(+) = L-glutamyl-tRNA(Glu) + NADPH + H(+) [RHEA:12344]
Step 2 of 2: glutamate-1-semialdehyde 2,1-aminomutase (EC 5.4.3.8). Genes: hemL (AciX9_3573, E8X4T8)
  (S)-4-amino-5-oxopentanoate = 5-aminolevulinate [RHEA:14265]

Sub-pathway: coproporphyrinogen-III from 5-aminolevulinate
Step 1 of 4: porphobilinogen synthase (EC 4.2.1.24). Genes: AciX9_0017 (E8X448)
  2 5-aminolevulinate = porphobilinogen + 2 H2O + H(+) [RHEA:24064]
Step 2 of 4: hydroxymethylbilane synthase (EC 2.5.1.61). Genes: hemC (AciX9_2227, E8X345)
  4 porphobilinogen + H2O = hydroxymethylbilane + 4 NH4(+) [RHEA:13185]
Step 3 of 4: uroporphyrinogen-III synthase (EC 4.2.1.75). Genes: AciX9_1605 (E8WXP2)
  hydroxymethylbilane = uroporphyrinogen III + H2O [RHEA:18965]
Step 4 of 4: uroporphyrinogen decarboxylase (EC 4.1.1.37). Genes: hemE (AciX9_3350, E8X2R1)
  uroporphyrinogen III + 4 H(+) = coproporphyrinogen III + 4 CO2 [RHEA:19865]
